UMP biosynthesis via de novo pathway in Paenibacillus amylolyticus

Class: Pyrimidine metabolism. Proteins placed by automatic annotation (unreviewed entries).

Sub-pathway: (S)-dihydroorotate from bicarbonate
Step 1 of 3: carbamoyl-phosphate synthase (glutamine-hydrolyzing) (EC 6.3.5.5); glutaminase (EC 3.5.1.2). Genes: carA (EC604_01935, A0A5M9WM17)
  hydrogencarbonate + L-glutamine + 2 ATP + H2O = carbamoyl phosphate + L-glutamate + 2 ADP + phosphate + 2 H(+) [RHEA:18633]
  L-glutamine + H2O = L-glutamate + NH4(+) [RHEA:15889]
Step 1 of 3: carbamoyl-phosphate synthase (glutamine-hydrolyzing) (EC 6.3.5.5); carbamoyl-phosphate synthase (ammonia) (EC 6.3.4.16). Genes: carB (EC604_01930, A0A5M9WM14)
  hydrogencarbonate + L-glutamine + 2 ATP + H2O = carbamoyl phosphate + L-glutamate + 2 ADP + phosphate + 2 H(+) [RHEA:18633]
  hydrogencarbonate + NH4(+) + 2 ATP = carbamoyl phosphate + 2 ADP + phosphate + 2 H(+) [RHEA:18029]
Step 2 of 3: aspartate carbamoyltransferase (EC 2.1.3.2). Genes: pyrB (EC604_01945, A0A5M9WM12)
  carbamoyl phosphate + L-aspartate = N-carbamoyl-L-aspartate + phosphate + H(+) [RHEA:20013]
Step 3 of 3: dihydroorotase (EC 3.5.2.3). Genes: pyrC (EC604_01940, A0A5M9WM16)
  (S)-dihydroorotate + H2O = N-carbamoyl-L-aspartate + H(+) [RHEA:24296]

Sub-pathway: orotate from (S)-dihydroorotate (quinone route)
Step 1 of 1: dihydroorotate dehydrogenase (quinone) (EC 1.3.5.2); dihydroorotate dehydrogenase (NAD(+)) (EC 1.3.1.14). Genes: pyrD (EC604_11410, A0A5M9WSD9)
  (S)-dihydroorotate + a quinone = orotate + a quinol [RHEA:30187]
  (S)-dihydroorotate + NAD(+) = orotate + NADH + H(+) [RHEA:13513]

Sub-pathway: UMP from orotate
Step 1 of 2: orotate phosphoribosyltransferase (EC 2.4.2.10). Genes: pyrE (EC604_01920, A0A5M9WM10)
  orotidine 5'-phosphate + diphosphate = orotate + 5-phospho-alpha-D-ribose 1-diphosphate [RHEA:10380]
Step 2 of 2: orotidine-5'-phosphate decarboxylase (EC 4.1.1.23). Genes: pyrF (EC604_01925, A0A5M9WM03)
  orotidine 5'-phosphate + H(+) = UMP + CO2 [RHEA:11596]
